MapMan bin: Lipid metabolism > glycerolipid biosynthesis > phosphatidylserine > base-exchange pathway
Species: Triticum aestivum
Database: MapMan bin assignment (PLAZA 5.0)
Identifier: 5.2.6.1
Parent bin: Lipid metabolism > glycerolipid biosynthesis > phosphatidylserine
Child terms with annotated genes: Lipid metabolism > glycerolipid biosynthesis > phosphatidylserine > base-exchange pathway > base-exchange-type phosphatidylserine synthase (6)

Lipid metabolism > glycerolipid biosynthesis > phosphatidylserine > base-exchange pathway > base-exchange-type phosphatidylserine synthase (6):
LOC123144567, LOC123067183, LOC123059827, LOC123182994, LOC123068290, LOC123076842
